Acarbose and validamycin biosynthesis - Thermococcus thioreducens
KEGG pathway ttd00525
Organism: Thermococcus thioreducens (Prokaryotes > Archaea > Methanobacteriota > Thermococcus)
Derived from the reference map by orthology, which does not show that the pathway is active here.
Only part of this genome's gene assignments is listed here.
Class: Metabolism > Biosynthesis of other secondary metabolites

Reactions:
D-Glucose 1-phosphate => dTDP-glucose. dTTP + D-Glucose 1-phosphate <=> Diphosphate + dTDP-glucose (R02328, EC 2.7.7.24). Catalysed by glucose-1-phosphate thymidylyltransferase: A3L14_01210; UDP-N-acetylglucosamine diphosphorylase / glucose-1-phosphate thymidylyltransferase / UDP-N-acetylgalactosamine diphosphorylase / glucosamine-1-phosphate N-acetyltransferase / galactosamine-1-phosphate N-acetyltransferase: A3L14_03965.
